Glycolate biosynthesis in Volucribacter psittacicida

Class: Organic acid metabolism. Proteins placed by automatic annotation (unreviewed entries).

Sub-pathway: glycolate from 2-phosphoglycolate
Step 1 of 1: phosphoglycolate phosphatase (EC 3.1.3.18). Genes: EV694_1303 (A0A4R1FVF6)
  2-phosphoglycolate + H2O = glycolate + phosphate [RHEA:14369]
